Nucleotides and nucleic acids in Pilibacter termitis ATCC BAA 1030
Subsystem of EMBL GEMs Pilibacter termitis ATCC BAA 1030, a genome-scale metabolic model of Pilibacter termitis ATCC BAA 1030. It holds 6 reactions and 2 genes.
The model file names no subsystems; reactions are grouped by the subsystem or pathway that their identifiers have in BiGG, VMH, KEGG or MetaCyc, so a group may be only a fragment of its pathway.

1. NAD kinase  GTP, EC 2.7.1.23
   GTP + Nicotinamide adenine dinucleotide => GDP + H+ + Nicotinamide adenine dinucleotide phosphate  (cytosol)
   Genes: WP_078806420.1

2. NAD kinase  dATP, EC 2.7.1.23
   DATP + Nicotinamide adenine dinucleotide => DADP + H+ + Nicotinamide adenine dinucleotide phosphate  (cytosol)
   Genes: WP_078806420.1

3. NAD kinase  dGTP, EC 2.7.1.23
   DGTP + Nicotinamide adenine dinucleotide => DGDP + H+ + Nicotinamide adenine dinucleotide phosphate  (cytosol)
   Genes: WP_078806420.1

4. NAD kinase  dCTP, EC 2.7.1.23
   DCTP + Nicotinamide adenine dinucleotide => DCDP + H+ + Nicotinamide adenine dinucleotide phosphate  (cytosol)
   Genes: WP_078806420.1

5. NAD kinase  dTTP, EC 2.7.1.23
   DTTP + Nicotinamide adenine dinucleotide => DTDP + H+ + Nicotinamide adenine dinucleotide phosphate  (cytosol)
   Genes: WP_078806420.1

6. Phosphoribosylaminoimidazole synthetase, EC 6.3.3.1
   ATP + 2-(Formamido)-N1-(5-phospho-D-ribosyl)acetamidine => ADP + 5-amino-1-(5-phospho-D-ribosyl)imidazole + H+ + Phosphate  (cytosol)
   Genes: WP_078808192.1

Genes: WP_078806420.1, WP_078808192.1